# Porphyrin metabolism - Alicycliphilus denitrificans BC
KEGG pathway adn00860
Organism: Alicycliphilus denitrificans BC (Prokaryotes > Bacteria > Betaproteobacteria > Alicycliphilus)
Genes are placed on KEGG's reference pathway by orthology. The organism may not use every step.
Class: Metabolism > Metabolism of cofactors and vitamins

[Heme biosynthesis, plants and bacteria, glutamate => heme (module M00121, complete in this genome)]
1. L-Glutamate => L-Glutamyl-tRNA(Glu). tRNA(Glu) + L-Glutamate + ATP <=> L-Glutamyl-tRNA(Glu) + Diphosphate + AMP (R05578, EC 6.1.1.17). Catalysed by glutamyl-tRNA synthetase: Alide_1515.
2. L-Glutamyl-tRNA(Glu) => (S)-4-Amino-5-oxopentanoate. L-Glutamyl-tRNA(Glu) + NADPH + H+ <=> (S)-4-Amino-5-oxopentanoate + tRNA(Glu) + NADP+ (R04109, EC 1.2.1.70). Catalysed by glutamyl-tRNA reductase: Alide_0938.
3. (S)-4-Amino-5-oxopentanoate => 5-Aminolevulinate. 5-Aminolevulinate <=> (S)-4-Amino-5-oxopentanoate (R02272, EC 5.4.3.8). Catalysed by glutamate-1-semialdehyde 2,1-aminomutase: Alide_3636.
4. 5-Aminolevulinate => Porphobilinogen. 2 5-Aminolevulinate <=> Porphobilinogen + 2 H2O (R00036, EC 4.2.1.24). Catalysed by porphobilinogen synthase: Alide_0399.
5. Porphobilinogen => Hydroxymethylbilane. 4 Porphobilinogen + H2O <=> Hydroxymethylbilane + 4 Ammonia (R00084, EC 2.5.1.61). Catalysed by hydroxymethylbilane synthase: Alide_2811.
6. Hydroxymethylbilane => Uroporphyrinogen III. Hydroxymethylbilane <=> Uroporphyrinogen III + H2O (R03165, EC 4.2.1.75). Catalysed by uroporphyrinogen-III synthase: Alide_2812.
7. Uroporphyrinogen III => Coproporphyrinogen III. Uroporphyrinogen III <=> Coproporphyrinogen III + 4 CO2 (R03197, EC 4.1.1.37). Catalysed by uroporphyrinogen decarboxylase: Alide_1411, Alide_3911.
8. Coproporphyrinogen III => Protoporphyrinogen IX. Coproporphyrinogen III + Oxygen <=> Protoporphyrinogen IX + 2 CO2 + 2 H2O (R03220, EC 1.3.3.3). Catalysed by coproporphyrinogen III oxidase: Alide_2151. Alternatively: Coproporphyrinogen III + 2 S-Adenosyl-L-methionine <=> Protoporphyrinogen IX + 2 CO2 + 2 L-Methionine + 2 5'-Deoxyadenosine (R06895, EC 1.3.98.3). Catalysed by oxygen-independent coproporphyrinogen III oxidase: Alide_3320.
9. Protoporphyrinogen IX => Protoporphyrin. Protoporphyrinogen IX + 3 Acceptor <=> Protoporphyrin + 3 Reduced acceptor (R12605, EC 1.3.99.-). Catalysed by protoporphyrinogen IX oxidase: Alide_0401.
10. Protoporphyrin => Heme. Protoporphyrin + Fe2+ <=> Heme + 2 H+ (R00310, EC 4.98.1.1). Catalysed by protoporphyrin/coproporphyrin ferrochelatase: Alide_1921.

[Cobalamin biosynthesis, cobyrinate a,c-diamide => cobalamin (module M00122, complete in this genome)]
1. Cob(II)yrinate a,c diamide => Adenosyl cobyrinate a,c diamide. 2 ATP + 2 Cob(II)yrinate a,c diamide + [Reduced NADPH---hemoprotein reductase] <=> 2 Triphosphate + 2 Adenosyl cobyrinate a,c diamide + [Oxidized NADPH---hemoprotein reductase] (R12184, EC 2.5.1.17). Catalysed by cob(I)alamin adenosyltransferase: Alide_0077; cob(I)alamin adenosyltransferase: Alide_3308.
2. Adenosyl cobyrinate a,c diamide => Adenosyl cobyrinate hexaamide. Adenosyl cobyrinate a,c diamide + 4 L-Glutamine + 4 ATP + 4 H2O <=> Adenosyl cobyrinate hexaamide + 4 L-Glutamate + 4 Orthophosphate + 4 ADP (R05225, EC 6.3.5.10). Catalysed by adenosylcobyric acid synthase: Alide_3244.
3. Adenosyl cobyrinate hexaamide => Adenosyl cobinamide. ATP + Adenosyl cobyrinate hexaamide + (R)-1-Aminopropan-2-ol <=> ADP + Orthophosphate + Adenosyl cobinamide (R07302, EC 6.3.1.10). Catalysed by adenosylcobinamide-phosphate synthase: Alide_1208, Alide_3246.
4. Adenosyl cobinamide => Adenosyl cobinamide phosphate. Adenosyl cobinamide + ATP <=> Adenosyl cobinamide phosphate + ADP (R05221, EC 2.7.1.156). Catalysed by adenosylcobinamide kinase / adenosylcobinamide-phosphate guanylyltransferase: Alide_3312. Alternatively: Adenosyl cobinamide + GTP <=> Adenosyl cobinamide phosphate + GDP (R06558, EC 2.7.1.156). Catalysed by adenosylcobinamide kinase / adenosylcobinamide-phosphate guanylyltransferase: Alide_3312.
Alternative to steps 3-4: Adenosyl cobyrinate hexaamide => Adenosyl cobinamide phosphate. Adenosyl cobyrinate hexaamide + D-1-Aminopropan-2-ol O-phosphate + ATP <=> Adenosyl cobinamide phosphate + ADP + Orthophosphate (R06529, EC 6.3.1.10). Catalysed by adenosylcobinamide-phosphate synthase: Alide_1208, Alide_3246.
5. Adenosyl cobinamide phosphate => Adenosine-GDP-cobinamide. Adenosyl cobinamide phosphate + GTP <=> Adenosine-GDP-cobinamide + Diphosphate (R05222, EC 2.7.7.62). Catalysed by adenosylcobinamide kinase / adenosylcobinamide-phosphate guanylyltransferase: Alide_3312.
6. New starting compound: Dimethylbenzimidazole => N1-(5-Phospho-alpha-D-ribosyl)-5,6-dimethylbenzimidazole. Nicotinate D-ribonucleotide + Dimethylbenzimidazole <=> Nicotinate + N1-(5-Phospho-alpha-D-ribosyl)-5,6-dimethylbenzimidazole + H+ (R04148, EC 2.4.2.21). Catalysed by nicotinate-nucleotide--dimethylbenzimidazole phosphoribosyltransferase: Alide_3243.
7. N1-(5-Phospho-alpha-D-ribosyl)-5,6-dimethylbenzimidazole => alpha-Ribazole. N1-(5-Phospho-alpha-D-ribosyl)-5,6-dimethylbenzimidazole + H2O <=> alpha-Ribazole + Orthophosphate (R04594, EC 3.1.3.73). Catalysed by alpha-ribazole phosphatase: Alide_0802.
8. Adenosine-GDP-cobinamide + alpha-Ribazole => Cobamide coenzyme. Cobamide coenzyme + GMP <=> Adenosine-GDP-cobinamide + alpha-Ribazole (R05223, EC 2.7.8.26). Catalysed by adenosylcobinamide-GDP ribazoletransferase: Alide_0803.

[Further reactions]
Uroporphyrinogen III => Precorrin 2. 2 S-Adenosyl-L-methionine + Uroporphyrinogen III <=> 2 S-Adenosyl-L-homocysteine + Precorrin 2 (R03194, EC 2.1.1.107). Catalysed by uroporphyrin-III C-methyltransferase: Alide_2397, Alide_2163; uroporphyrin-III C-methyltransferase: Alide_2813.
Sirohydrochlorin => Cobalt-sirohydrochlorin. Sirohydrochlorin + Cobalt ion <=> Cobalt-sirohydrochlorin + 2 H+ (R05807, EC 4.99.1.3). Catalysed by sirohydrochlorin cobaltochelatase: Alide_2169.
Cobyrinate => Cob(II)yrinate a,c diamide. Cobyrinate + 2 L-Glutamine + 2 ATP + 2 H2O <=> Cob(II)yrinate a,c diamide + 2 L-Glutamate + 2 ADP + 2 Orthophosphate (R05815, EC 6.3.5.11). Catalysed by cobyrinic acid a,c-diamide synthase: Alide_3313.
Hydrogenobyrinate => Hydrogenobyrinate a,c diamide. Hydrogenobyrinate + 2 L-Glutamine + 2 ATP + 2 H2O <=> Hydrogenobyrinate a,c diamide + 2 Orthophosphate + 2 L-Glutamate + 2 ADP (R05224, EC 6.3.5.9). Catalysed by cobyrinic acid a,c-diamide synthase: Alide_3313.
Hydrogenobyrinate a,c diamide => Cob(II)yrinate a,c diamide. Hydrogenobyrinate a,c diamide + Cobalt ion + ATP + H2O <=> Cob(II)yrinate a,c diamide + Orthophosphate + ADP + H+ (R05227, EC 6.6.1.2). Catalysed by cobaltochelatase CobN: Alide_1228.
Coproporphyrin III => Fe-coproporphyrin III. Fe-coproporphyrin III + 2 H+ <=> Coproporphyrin III + Fe2+ (R11329, EC 4.99.1.9). Catalysed by protoporphyrin/coproporphyrin ferrochelatase: Alide_1921.
Siroheme => 12,18-Didecarboxysiroheme. Siroheme <=> 12,18-Didecarboxysiroheme + 2 CO2 (R12000, EC 4.1.1.111). Catalysed by siroheme decarboxylase: Alide_2159, Alide_2158.
Cob(I)yrinate a,c diamide => Adenosyl cobyrinate a,c diamide. Cob(I)yrinate a,c diamide + ATP <=> Adenosyl cobyrinate a,c diamide + Triphosphate (R05220, EC 2.5.1.17). Catalysed by cob(I)alamin adenosyltransferase: Alide_0077; cob(I)alamin adenosyltransferase: Alide_3308.
Uroporphyrinogen I => Coproporphyrinogen I. Uroporphyrinogen I <=> Coproporphyrinogen I + 4 CO2 (R04972, EC 4.1.1.37). Catalysed by uroporphyrinogen decarboxylase: Alide_1411, Alide_3911.
Fe2+ => Fe3+. Oxygen + 4 Fe2+ + 4 H+ <=> 4 Fe3+ + 2 H2O (R00078, EC 1.16.3.1). Catalysed by bacterioferritin: Alide_2807, Alide_3338.
Heme => Heme O. Heme + H2O + trans,trans-Farnesyl diphosphate <=> Heme O + Diphosphate (R07411, EC 2.5.1.141). Catalysed by heme o synthase: Alide_3478, Alide_3610.
Heme O => Heme A. Heme O + H2O + 2 Acceptor <=> Heme A + 2 Reduced acceptor (R07412, EC 1.17.99.9). Catalysed by heme a synthase: Alide_3479, Alide_3606.
Dihydro-heme d1 => Heme d1. Dihydro-heme d1 + Acceptor <=> Heme d1 + Reduced acceptor (R12698). Catalysed by dihydro-heme d1 dehydrogenase: Alide_2156.
Cob(I)alamin => Cobamide coenzyme. ATP + Cob(I)alamin <=> Triphosphate + Cobamide coenzyme (R01492, EC 2.5.1.17). Catalysed by cob(I)alamin adenosyltransferase: Alide_0077; cob(I)alamin adenosyltransferase: Alide_3308.
Cobinamide => Adenosyl cobinamide. ATP + Cobinamide <=> Triphosphate + Adenosyl cobinamide (R07268, EC 2.5.1.17). Catalysed by cob(I)alamin adenosyltransferase: Alide_0077; cob(I)alamin adenosyltransferase: Alide_3308.

[Modules complete in this genome]
Heme biosynthesis, plants and bacteria, glutamate => heme (M00121)
Cobalamin biosynthesis, cobyrinate a,c-diamide => cobalamin (M00122)
